A KEGG organism pathway
Organism: Candidatus Fluviicola riflensis (Prokaryotes > Bacteria > Bacteroidota > Fluviicola)
The steps and any description are KEGG's general ones. This genome's genes are matched to them by orthology.

Interactions and regulation (reference wiring, genes placed by orthology)
  Key: -> activation, -| inhibition, => induced expression, =| repressed expression, --- binding, -+- dissociation, ..> indirect effect, -/- lost interaction, ... state change.
  CHH17_05995 [iscS] -> CHH17_14740 [moeZR]

Genes
  CHH17_05995: cysteine desulfurase [K04487; EC 2.8.1.7]
  CHH17_08790: tRNA 2-thiouridine(34) synthase MnmA [K00566; EC 2.8.1.13]
  CHH17_14740: molybdenum cofactor biosynthesis protein MoeB [K21147; EC 2.7.7.80, 2.7.7.-, 2.8.1.11, 2.8.1.-]
  thiS (CHH17_13850): thiamine biosynthesis protein ThiS [K03154]

This pathway is Sulfur relay system - Candidatus Fluviicola riflensis.
KEGG pathway flu04122
Class: Genetic Information Processing > Folding, sorting and degradation
